EIF5A hypusination in Malus baccata

Class: Protein modification. Proteins placed by automatic annotation (unreviewed entries).

Member: deoxyhypusine monooxygenase (EC 1.14.99.29). Genes: C1H46_041033 (A0A540KGV8), C1H46_000761 (A0A540NRU6)
  [eIF5A protein]-deoxyhypusine + AH2 + O2 = [eIF5A protein]-hypusine + A + H2O [RHEA:14101]
